F0F1-type ATP synthase (mitochondrial) in Linum usitatissimum

Organism: Linum usitatissimum. PlantSEED functional roles with their genes and reactions; genes were assigned by protein similarity to curated Arabidopsis enzymes.

ATP synthase beta chain (EC 3.6.3.14)
  genes: Lus10035263, Lus10034631, Lus10035264, Lus10034632
  ADP [inside] + Phosphate [inside] + 4 H+ [outside] <=> H2O [inside] + ATP [inside] + 3 H+ [inside]
ATP synthase delta' chain (EC 3.6.3.14)
  genes: Lus10040130, Lus10001082
  ADP [inside] + Phosphate [inside] + 4 H+ [outside] <=> H2O [inside] + ATP [inside] + 3 H+ [inside]
ATP synthase epsilon chain (EC 3.6.3.14)
  genes: Lus10035755, Lus10034841
  ADP [inside] + Phosphate [inside] + 4 H+ [outside] <=> H2O [inside] + ATP [inside] + 3 H+ [inside]
ATP synthase gamma chain (EC 3.6.3.14)
  genes: Lus10007534, Lus10042366
  ADP [inside] + Phosphate [inside] + 4 H+ [outside] <=> H2O [inside] + ATP [inside] + 3 H+ [inside]

Class: Energy; Nucleic acids